Organism: Lupinus albus
Source: MapMan bin assignment (PLAZA 5.0)

Mitochondrial dehydrogenase complex (14):
Lalb_Chr04g0257121, Lalb_Chr21g0313141, Lalb_Chr11g0073551, Lalb_Chr23g0276061, Lalb_Chr16g0382581, Lalb_Chr05g0230091, Lalb_Chr02g0151271, Lalb_Chr25g0280931, Lalb_Chr07g0181861, Lalb_Chr05g0217321, Lalb_Chr04g0263301, Lalb_Chr18g0060371, Lalb_Chr13g0298771, Lalb_Chr09g0326581

MapMan bin: Cellular respiration > pyruvate oxidation
Identifier: 2.2
Parent bin: Cellular respiration
Child terms with annotated genes: Cellular respiration > pyruvate oxidation > mitochondrial pyruvate dehydrogenase complex (14)
